KBase model GCF_000014245.1: Reactions with no subsystem (part 2 of 2)
Organism: Chelativorans sp. BNC1
202 reactions and 246 genes.

98. 4-methyl-hexanoyl-ACP:malonyl-[acyl-carrier-protein] C-acyltransferase (decarboxylating) (rxn05363_c0), EC 2.3.1.0
   Malonyl-acyl-carrierprotein- + 4-methyl-hexanoyl-ACP -> CO2 + ACP + 6-methyl-3-oxo-octanoyl-ACP  (cytosol)
   Genes: MESO_RS10700 and MESO_RS07500 and MESO_RS08440 and MESO_RS08445 and MESO_RS12070

99. 6-methyl-3-oxo-octanoyl-ACP:NADP+ oxidoreductase (rxn05364_c0), EC 1.1.1.0
   NADPH + H+ + 6-methyl-3-oxo-octanoyl-ACP <-> NADP + 6-methyl-3-hydroxy-octanoyl-ACP  (cytosol)
   Genes: MESO_RS16720 and MESO_RS03820 and MESO_RS17755 and MESO_RS10710 and MESO_RS22915 and MESO_RS16680 and MESO_RS19160 and MESO_RS05995 and MESO_RS21510 and MESO_RS13480 and MESO_RS20550 and MESO_RS20510 and MESO_RS09545 and MESO_RS07030 and MESO_RS14390

100. 6-methyl-3-hydroxy-octanoyl-ACP hydro-lyase (rxn05365_c0), EC 4.2.1.0
   6-methyl-3-hydroxy-octanoyl-ACP -> H2O + 6-methyl-trans-oct-2-enoyl-ACP  (cytosol)

101. 6-methyl-trans-oct-2-enoyl-ACP:NAD+ oxidoreductase (A-specific) (rxn05434_c0), EC 1.3.1.0
   NADH + H+ + 6-methyl-trans-oct-2-enoyl-ACP -> NAD + 6-methyl-octanoyl-ACP  (cytosol)
   Genes: MESO_RS05370 and MESO_RS21690

102. 6-methyl-octanoyl-ACP:malonyl-[acyl-carrier-protein] C-acyltransferase (decarboxylating) (rxn05367_c0), EC 2.3.1.0
   Malonyl-acyl-carrierprotein- + 6-methyl-octanoyl-ACP -> CO2 + ACP + 8-methyl-3-oxo-decanoyl-ACP  (cytosol)
   Genes: MESO_RS10700 and MESO_RS07500 and MESO_RS08440 and MESO_RS08445 and MESO_RS12070

103. 8-methyl-3-oxo-decanoyl-ACP:NADP+ oxidoreductase (rxn05368_c0), EC 1.1.1.0
   NADPH + H+ + 8-methyl-3-oxo-decanoyl-ACP <-> NADP + 8-methyl-3-hydroxy-decanoyl-ACP  (cytosol)
   Genes: MESO_RS17755 and MESO_RS16720 and MESO_RS10710 and MESO_RS03820 and MESO_RS22915 and MESO_RS16680 and MESO_RS21510 and MESO_RS05995 and MESO_RS19160 and MESO_RS13480 and MESO_RS20550 and MESO_RS20510 and MESO_RS09545 and MESO_RS07030 and MESO_RS14390

104. 8-methyl-3-hydroxy-decanoyl-ACP hydro-lyase (rxn05369_c0), EC 4.2.1.0
   8-methyl-3-hydroxy-decanoyl-ACP -> H2O + 8-methyl-trans-dec-2-enoyl-ACP  (cytosol)

105. 8-methyl-trans-dec-2-enoyl-ACP:NAD+ oxidoreductase (A-specific) (rxn05435_c0), EC 1.3.1.0
   NADH + H+ + 8-methyl-trans-dec-2-enoyl-ACP -> NAD + 8-methyl-decanoyl-ACP  (cytosol)
   Genes: MESO_RS05370 and MESO_RS21690

106. 8-methyl-decanoyl-ACP:malonyl-[acyl-carrier-protein] C-acyltransferase (decarboxylating) (rxn05371_c0), EC 2.3.1.0
   Malonyl-acyl-carrierprotein- + 8-methyl-decanoyl-ACP -> CO2 + ACP + 10-methyl-3-oxo-dodecanoyl-ACP  (cytosol)
   Genes: MESO_RS10700 and MESO_RS07500 and MESO_RS08440 and MESO_RS08445 and MESO_RS12070

107. 10-methyl-3-oxo-dodecanoyl-ACP:NADP+ oxidoreductase (rxn05372_c0), EC 1.1.1.0
   NADPH + H+ + 10-methyl-3-oxo-dodecanoyl-ACP <-> NADP + 10-methyl-3-hydroxy-dodecanoyl-ACP  (cytosol)
   Genes: MESO_RS17755 and MESO_RS16720 and MESO_RS10710 and MESO_RS03820 and MESO_RS22915 and MESO_RS16680 and MESO_RS21510 and MESO_RS05995 and MESO_RS19160 and MESO_RS13480 and MESO_RS20550 and MESO_RS20510 and MESO_RS09545 and MESO_RS07030 and MESO_RS14390

108. 10-methyl-3-hydroxy-dodecanoyl-ACP hydro-lyase (rxn05373_c0), EC 4.2.1.0
   10-methyl-3-hydroxy-dodecanoyl-ACP -> H2O + 10-methyl-trans-dodec-2-enoyl-ACP  (cytosol)

109. 10-methyl-trans-dodec-2-enoyl-ACP:NAD+ oxidoreductase (A-specific) (rxn05436_c0), EC 1.3.1.0
   NADH + H+ + 10-methyl-trans-dodec-2-enoyl-ACP -> NAD + 10-methyl-dodecanoyl-ACP  (cytosol)
   Genes: MESO_RS21690 and MESO_RS05370

110. 10-methyl-dodecanoyl-ACP:malonyl-[acyl-carrier-protein] C-acyltransferase (decarboxylating) (rxn05375_c0), EC 2.3.1.0
   Malonyl-acyl-carrierprotein- + 10-methyl-dodecanoyl-ACP -> CO2 + ACP + 12-methyl-3-oxo-tetra-decanoyl-ACP  (cytosol)
   Genes: MESO_RS10700 and MESO_RS07500 and MESO_RS08440 and MESO_RS08445 and MESO_RS12070

111. 12-methyl-3-oxo-tetra-decanoyl-ACP:NADP+ oxidoreductase (rxn05376_c0), EC 1.1.1.0
   NADPH + H+ + 12-methyl-3-oxo-tetra-decanoyl-ACP <-> NADP + 12-methyl-3-hydroxy-tetra-decanoyl-ACP  (cytosol)
   Genes: MESO_RS17755 and MESO_RS16720 and MESO_RS10710 and MESO_RS03820 and MESO_RS22915 and MESO_RS16680 and MESO_RS21510 and MESO_RS05995 and MESO_RS19160 and MESO_RS13480 and MESO_RS20550 and MESO_RS20510 and MESO_RS09545 and MESO_RS07030 and MESO_RS14390

112. 12-methyl-3-hydroxy-tetra-decanoyl-ACP hydro-lyase (rxn05377_c0), EC 4.2.1.0
   12-methyl-3-hydroxy-tetra-decanoyl-ACP -> H2O + 12-methyl-trans-tetra-dec-2-enoyl-ACP  (cytosol)

113. 12-methyl-trans-tetra-dec-2-enoyl-ACP:NAD+ oxidoreductase (A-specific) (rxn05437_c0), EC 1.3.1.0
   NADH + H+ + 12-methyl-trans-tetra-dec-2-enoyl-ACP -> NAD + 12-methyl-tetra-decanoyl-ACP  (cytosol)
   Genes: MESO_RS21690 and MESO_RS05370

114. 12-methyl-tetra-decanoyl-ACP:malonyl-[acyl-carrier-protein] C-acyltransferase (decarboxylating) (rxn05379_c0), EC 2.3.1.0
   Malonyl-acyl-carrierprotein- + 12-methyl-tetra-decanoyl-ACP -> CO2 + ACP + 14-methyl-3-oxo-hexa-decanoyl-ACP  (cytosol)
   Genes: MESO_RS10700 and MESO_RS07500 and MESO_RS08440 and MESO_RS08445 and MESO_RS12070

115. 14-methyl-3-oxo-hexa-decanoyl-ACP:NADP+ oxidoreductase (rxn05380_c0), EC 1.1.1.0
   NADPH + H+ + 14-methyl-3-oxo-hexa-decanoyl-ACP <-> NADP + 14-methyl-3-hydroxy-hexa-decanoyl-ACP  (cytosol)
   Genes: MESO_RS16720 and MESO_RS03820 and MESO_RS17755 and MESO_RS10710 and MESO_RS22915 and MESO_RS16680 and MESO_RS19160 and MESO_RS21510 and MESO_RS05995 and MESO_RS13480 and MESO_RS20550 and MESO_RS20510 and MESO_RS09545 and MESO_RS07030 and MESO_RS14390

116. 14-methyl-3-hydroxy-hexa-decanoyl-ACP hydro-lyase (rxn05381_c0), EC 4.2.1.0
   14-methyl-3-hydroxy-hexa-decanoyl-ACP -> H2O + 14-methyl-trans-hexa-dec-2-enoyl-ACP  (cytosol)

117. 14-methyl-trans-hexa-dec-2-enoyl-ACP:NAD+ oxidoreductase (A-specific) (rxn05438_c0), EC 1.3.1.0
   NADH + H+ + 14-methyl-trans-hexa-dec-2-enoyl-ACP -> NAD + 14-methyl-hexa-decanoyl-ACP  (cytosol)
   Genes: MESO_RS21690 and MESO_RS05370

118. citrate hydroxymutase (rxn00973_c0), EC 4.2.1.3
   Citrate <-> Isocitrate  (cytosol)
   Genes: MESO_RS18775

119. DNA replication (rxn13783_c0)
   -> DNA replication  (cytosol)
   Genes: MESO_RS09780 and MESO_RS08120 and MESO_RS23160 and MESO_RS11835 and MESO_RS21170 and MESO_RS23045 and MESO_RS08625 and MESO_RS10920 and MESO_RS18575 and MESO_RS05575 and MESO_RS08855 and MESO_RS07390 and MESO_RS20000 and MESO_RS06830 and MESO_RS22290 and MESO_RS11885 and MESO_RS10925 and MESO_RS18050 and MESO_RS09180 and MESO_RS00465 and MESO_RS01695 and MESO_RS08840 and MESO_RS04480 and MESO_RS01690

120. aminopeptidase (rxn12637_c0), EC 3.4.13.18
   H2O + gly-asp-L <-> Glycine + L-Aspartate  (cytosol)
   Genes: MESO_RS09130 or MESO_RS10650 or MESO_RS06275 or MESO_RS21765

121. Gly-Phe aminopeptidase (rxn12846_c0), EC 3.4.11.2
   H2O + Gly-Phe <-> Glycine + L-Phenylalanine  (cytosol)
   Genes: MESO_RS09130 or MESO_RS10650 or MESO_RS06275 or MESO_RS21765

122. aminopeptidase (rxn12641_c0), EC 3.4.13.18
   H2O + L-alanylglycine <-> Glycine + L-Alanine  (cytosol)
   Genes: MESO_RS09130 or MESO_RS10650 or MESO_RS06275 or MESO_RS21765

123. Gly-Try aminopeptidase (rxn12847_c0), EC 3.4.11.2
   H2O + Gly-Tyr <-> Glycine + L-Tyrosine  (cytosol)
   Genes: MESO_RS09130 or MESO_RS10650 or MESO_RS06275 or MESO_RS21765

124. aminopeptidase (rxn12646_c0), EC 3.4.13.18
   H2O + Gly-Gln <-> Glycine + L-Glutamine  (cytosol)
   Genes: MESO_RS09130 or MESO_RS10650 or MESO_RS06275 or MESO_RS21765

125. Gly-Cys aminopeptidase (rxn12844_c0), EC 3.4.11.2
   H2O + Gly-Cys <-> Glycine + L-Cysteine  (cytosol)
   Genes: MESO_RS09130 or MESO_RS10650 or MESO_RS06275 or MESO_RS21765

126. methionyl aminopeptidase (rxn12634_c0)
   H2O + gly-glu-L <-> L-Glutamate + Glycine  (cytosol)
   Genes: MESO_RS09130 or MESO_RS10650 or MESO_RS06275 or MESO_RS21765

127. 10-Formyltetrahydrofolate:L-glutamate ligase (ADP-forming) (rxn01210_c0), EC 6.3.2.12, 6.3.2.17
   ATP + L-Glutamate + 10-Formyltetrahydrofolate -> ADP + Phosphate + H+ + 10-Formyl-THF-L-glutamate  (cytosol)
   Genes: MESO_RS05040

128. methionyl aminopeptidase (rxn12640_c0)
   H2O + ala-L-glu-L <-> L-Glutamate + L-Alanine  (cytosol)
   Genes: MESO_RS09130 or MESO_RS10650 or MESO_RS06275 or MESO_RS21765

129. 4-Hydroxy-L-glutamate:2-oxoglutarate aminotransferase (rxn02339_c0), EC 2.6.1.23
   2-Oxoglutarate + 4-Hydroxy-L-glutamate <-> L-Glutamate + 4-Hydroxy-2-oxoglutarate  (cytosol)
   Genes: MESO_RS20120 and MESO_RS11500 and MESO_RS02050 and MESO_RS12450 and MESO_RS01910

130. gamma-glutamyltranspeptidase family protein (rxn02792_c0), EC 2.3.2.2
   L-Glutamate + H+ + L-3-Cyanoalanine -> H2O + CO2 + gamma-Glutamyl-3-aminopropiononitrile  (cytosol)
   Genes: MESO_RS06975 and MESO_RS09400 and MESO_RS00790

131. methionyl aminopeptidase (rxn12644_c0)
   H2O + ala-L-Thr-L <-> L-Alanine + L-Threonine  (cytosol)
   Genes: MESO_RS09130 or MESO_RS10650 or MESO_RS06275 or MESO_RS21765

132. aminopeptidase (rxn12639_c0), EC 3.4.13.18
   H2O + Ala-Gln <-> L-Alanine + L-Glutamine  (cytosol)
   Genes: MESO_RS09130 or MESO_RS10650 or MESO_RS06275 or MESO_RS21765

133. aminopeptidase (rxn12633_c0), EC 3.4.13.18
   H2O + ala-L-asp-L <-> L-Alanine + L-Aspartate  (cytosol)
   Genes: MESO_RS09130 or MESO_RS10650 or MESO_RS06275 or MESO_RS21765

134. aminopeptidase (rxn12642_c0), EC 3.4.13.18
   H2O + Ala-His <-> L-Alanine + L-Histidine  (cytosol)
   Genes: MESO_RS09130 or MESO_RS10650 or MESO_RS06275 or MESO_RS21765

135. methionyl aminopeptidase (rxn12636_c0)
   H2O + H+ + met-L-ala-L <-> L-Alanine + L-Methionine  (cytosol)
   Genes: MESO_RS09130 or MESO_RS10650 or MESO_RS06275 or MESO_RS21765

136. aminopeptidase (rxn12635_c0), EC 3.4.13.18
   H2O + Gly-Met <-> Glycine + L-Methionine  (cytosol)
   Genes: MESO_RS09130 or MESO_RS10650 or MESO_RS06275 or MESO_RS21765

137. Gly-Leu aminopeptidase (rxn12845_c0), EC 3.4.11.2
   H2O + Gly-Leu <-> Glycine + L-Leucine  (cytosol)
   Genes: MESO_RS09130 or MESO_RS10650 or MESO_RS06275 or MESO_RS21765

138. methionyl aminopeptidase (rxn12645_c0)
   H2O + gly-asn-L <-> Glycine + L-Asparagine  (cytosol)
   Genes: MESO_RS09130 or MESO_RS10650 or MESO_RS06275 or MESO_RS21765

139. NAD kinase (dTTP) (rxn10060_c0), EC 2.7.1.23
   NAD + TTP <-> NADP + H+ + dTDP  (cytosol)
   Genes: MESO_RS10735

140. methionyl aminopeptidase (rxn12638_c0)
   H2O + gly-pro-L -> Glycine + L-Proline  (cytosol)
   Genes: MESO_RS09130 or MESO_RS10650 or MESO_RS06275 or MESO_RS21765

141. (S)-2-methylbutanoyl-CoA:oxygen 2,3-oxidoreductase (rxn02268_c0), EC 1.3.99.2
   O2 + 2 2-Methylbutyryl-CoA -> 2 H2O + 2 Tiglyl-CoA  (cytosol)
   Genes: MESO_RS17155 and MESO_RS16675 and MESO_RS22675 and MESO_RS18380 and MESO_RS06395 and MESO_RS18390

142. FACOAL150(anteiso) (rxn05248_c0), EC 6.2.1.3
   ATP + CoA + fa4 -> PPi + AMP + fa4coa  (cytosol)
   Genes: MESO_RS14855 and MESO_RS09800 and MESO_RS16690 and MESO_RS19700 and MESO_RS22660 and MESO_RS16360 and MESO_RS20185 and MESO_RS02040

143. NCAIR synthetase and NCAIR mutase (rxn05229_c0)
   ATP + H2CO3 + AIR -> ADP + Phosphate + H+ + 5'-Phosphoribosyl-4-carboxy-5-aminoimidazole  (cytosol)
   Genes: MESO_RS19045 and MESO_RS19050

144. 14-methyl-trans-pentadec-2-enoyl-ACP:NAD+ oxidoreductase (A-specific) (rxn05450_c0), EC 1.3.1.0
   NADH + H+ + 14-methyl-trans-pentadec-2-enoyl-ACP -> NAD + 14-methyl-pentadecanoyl-ACP  (cytosol)
   Genes: MESO_RS21690 and MESO_RS05370

145. 4-amino-5-hydroxymethyl-2-methylpyrimidine synthetase (rxn09997_c0)
   H2O + AIR <-> 0.5 O2 + Phosphate + H+ + Glycolaldehyde + Toxopyrimidine  (cytosol)
   Genes: MESO_RS14765

146. Acetyl-CoA:carbon-dioxide ligase (ADP-forming) (rxn06673_c0), EC 6.4.1.2
   Acetyl-CoA + Carboxybiotin-carboxyl-carrier protein -> Malonyl-CoA + Holo-[carboxylase]  (cytosol)
   Genes: MESO_RS05045 and MESO_RS17285

147. 10-methyl-trans-undec-2-enoyl-ACP:NAD+ oxidoreductase (A-specific) (rxn05448_c0), EC 1.3.1.0
   NADH + H+ + 10-methyl-trans-undec-2-enoyl-ACP -> NAD + 10-methyl-undecanoyl-ACP  (cytosol)
   Genes: MESO_RS05370 and MESO_RS21690

148. 10-methyl-undecanoyl-ACP:malonyl-[acyl-carrier-protein] C-acyltransferase (decarboxylating) (rxn05425_c0), EC 2.3.1.0
   Malonyl-acyl-carrierprotein- + 10-methyl-undecanoyl-ACP -> CO2 + ACP + 12-methyl-3-oxo-tridecanoyl-ACP  (cytosol)
   Genes: MESO_RS10700 and MESO_RS07500 and MESO_RS08440 and MESO_RS08445 and MESO_RS12070

149. 12-methyl-3-oxo-tridecanoyl-ACP:NADP+ oxidoreductase (rxn05426_c0), EC 1.1.1.0
   NADPH + H+ + 12-methyl-3-oxo-tridecanoyl-ACP <-> NADP + 12-methyl-3-hydroxy-tridecanoyl-ACP  (cytosol)
   Genes: MESO_RS17755 and MESO_RS16720 and MESO_RS10710 and MESO_RS03820 and MESO_RS22915 and MESO_RS16680 and MESO_RS21510 and MESO_RS05995 and MESO_RS19160 and MESO_RS13480 and MESO_RS20550 and MESO_RS20510 and MESO_RS09545 and MESO_RS07030 and MESO_RS14390

150. 6-methyl-trans-hept-2-enoyl-ACP:NAD+ oxidoreductase (A-specific) (rxn05446_c0), EC 1.3.1.0
   NADH + H+ + 6-methyl-trans-hept-2-enoyl-ACP -> NAD + 6-methyl-heptanoyl-ACP  (cytosol)
   Genes: MESO_RS21690 and MESO_RS05370

151. 6-methyl-heptanoyl-ACP:malonyl-[acyl-carrier-protein] C-acyltransferase (decarboxylating) (rxn05417_c0), EC 2.3.1.0
   Malonyl-acyl-carrierprotein- + 6-methyl-heptanoyl-ACP -> CO2 + ACP + 8-methyl-3-oxo-nonanoyl-ACP  (cytosol)
   Genes: MESO_RS10700 and MESO_RS07500 and MESO_RS08440 and MESO_RS08445 and MESO_RS12070

152. 8-methyl-3-oxo-nonanoyl-ACP:NADP+ oxidoreductase (rxn05418_c0), EC 1.1.1.0
   NADPH + H+ + 8-methyl-3-oxo-nonanoyl-ACP <-> NADP + 8-methyl-3-hydroxy-nonanoyl-ACP  (cytosol)
   Genes: MESO_RS03820 and MESO_RS16720 and MESO_RS17755 and MESO_RS10710 and MESO_RS22915 and MESO_RS16680 and MESO_RS19160 and MESO_RS21510 and MESO_RS05995 and MESO_RS13480 and MESO_RS20550 and MESO_RS20510 and MESO_RS09545 and MESO_RS07030 and MESO_RS14390

153. guanylate kinase (GMP:dATP) (rxn09562_c0)
   H+ + dATP + GMP <-> GDP + dADP  (cytosol)
   Genes: MESO_RS20285 and MESO_RS10685

154. RNA transcription (rxn13784_c0)
   -> RNA transcription  (cytosol)
   Genes: MESO_RS10965 and MESO_RS10140 and MESO_RS06495 and MESO_RS12810 and MESO_RS21645 and MESO_RS10970 and MESO_RS19205 and MESO_RS03645 and MESO_RS09185

155. Ferrocytochrome-c:oxygen oxidoreductase (rxn00058_c0), EC 1.7.2.1, 1.9.3.1
   O2 + 4 H+ + 4 Cytochrome c2+ <-> 2 H2O + 4 Cytochrome c3+  (cytosol)
   Genes: MESO_RS14295 or (MESO_RS15915 and MESO_RS05440) or MESO_RS13195 or MESO_RS14300 or MESO_RS14290 or MESO_RS15990 or (MESO_RS15910 and MESO_RS05445) or MESO_RS14305 or MESO_RS13190 or MESO_RS13185 or MESO_RS13180 or (MESO_RS15910 and MESO_RS05460)

156. aldehyde dehydrogenase (aminoacetaldehyde, NAD) (rxn05735_c0)
   H2O + NAD + Aminoacetaldehyde -> NADH + Glycine + 2 H+  (cytosol)
   Genes: MESO_RS16550 and MESO_RS05860 and MESO_RS04570 and MESO_RS11225 and MESO_RS19930 and MESO_RS20820 and MESO_RS18510 and MESO_RS23325 and MESO_RS03330 and MESO_RS05755

157. aminopeptidase (rxn12643_c0), EC 3.4.13.18
   H2O + Ala-Leu -> L-Alanine + L-Leucine  (cytosol)
   Genes: MESO_RS09130 or MESO_RS10650 or MESO_RS06275 or MESO_RS21765

158. FACOAL170(anteiso) (rxn05251_c0), EC 6.2.1.3
   ATP + CoA + fa12 -> PPi + AMP + fa12coa  (cytosol)
   Genes: MESO_RS09800 and MESO_RS14855 and MESO_RS16690 and MESO_RS19700 and MESO_RS22660 and MESO_RS16360 and MESO_RS20185 and MESO_RS02040

159. 2-octaprenyl-6-methoxyphenol hydroxylase (rxn12224_c0)
   O2 + 2-Octaprenyl-6-methoxyphenol -> H2O + 2-Octaprenyl-6-methoxy-1,4-benzoquinone  (cytosol)
   Genes: MESO_RS10355

160. Protein biosynthesis (rxn13782_c0)
   -> Protein biosynthesis  (cytosol)
   Genes: MESO_RS03880 and MESO_RS01600 and MESO_RS11465 and MESO_RS10170 and MESO_RS10800 and MESO_RS10200 and MESO_RS17825 and MESO_RS10205 and MESO_RS08670 and MESO_RS21675 and MESO_RS17935 and MESO_RS10980 and MESO_RS10985 and MESO_RS05110 and MESO_RS10280 and MESO_RS08760 and MESO_RS11470 and MESO_RS07595 and MESO_RS10210 and MESO_RS10190 and MESO_RS10195 and MESO_RS08195 and MESO_RS10165 and MESO_RS18030 and MESO_RS10240 and MESO_RS18685 and MESO_RS10175 and MESO_RS10215 and MESO_RS19120 and MESO_RS07380 and MESO_RS06575 and MESO_RS10235 and MESO_RS09725 and MESO_RS11475 and MESO_RS05115 and MESO_RS21980 and MESO_RS17350 and MESO_RS10285 and MESO_RS08680 and MESO_RS10470 and MESO_RS22505 and MESO_RS10265 and MESO_RS05305 and MESO_RS10135 and MESO_RS10225 and MESO_RS10260 and MESO_RS10230 and MESO_RS15955 and MESO_RS03730 and MESO_RS10975 and MESO_RS10095 and MESO_RS10245 and MESO_RS10255 and MESO_RS10145 and MESO_RS10150 and MESO_RS10895 and MESO_RS19285 and MESO_RS10185 and MESO_RS22180 and MESO_RS08605 and MESO_RS08175 and MESO_RS10220 and MESO_RS10945 and MESO_RS18275 and MESO_RS04485 and MESO_RS07600 and MESO_RS05100 and MESO_RS05095 and MESO_RS09785 and MESO_RS03640 and MESO_RS19210 and MESO_RS10180 and MESO_RS05300 and MESO_RS19280 and MESO_RS03865 and MESO_RS06790 and MESO_RS13810 and MESO_RS10250

161. Adenosine 3',5'-bisphosphate 3'-phosphohydrolase (rxn00137_c0), EC 3.1.3.7
   H2O + Adenosine 3-5-bisphosphate -> Phosphate + AMP  (cytosol)
   Genes: MESO_RS05910

162. 2-Acetolactate methylmutase (rxn02187_c0), EC 5.4.99.3
   ALCTT <-> 2-Oxo-3-hydroxyisovalerate  (cytosol)
   Genes: MESO_RS09340

163. 3-Oxooctodecanoyl-ACP:malonyl-[acyl-carrier-protein] C-acyltransferase (decarboxylating) (rxn05460_c0), EC 2.3.1.0
   hexadecanoyl-acp + Malonyl-acyl-carrierprotein- -> CO2 + ACP + 3-Oxooctodecanoyl-ACP  (cytosol)
   Genes: MESO_RS10700 and MESO_RS07500 and MESO_RS08440 and MESO_RS08445 and MESO_RS12070

164. 3-Hydroxyoctodecanoyl-ACP:NADP+ oxidoreductase (rxn05461_c0), EC 1.1.1.0
   NADPH + H+ + 3-Oxooctodecanoyl-ACP <-> NADP + 3-Hydroxyoctodecanoyl-ACP  (cytosol)
   Genes: MESO_RS16720 and MESO_RS03820 and MESO_RS17755 and MESO_RS10710 and MESO_RS22915 and MESO_RS16680 and MESO_RS19160 and MESO_RS05995 and MESO_RS21510 and MESO_RS13480 and MESO_RS20550 and MESO_RS20510 and MESO_RS09545 and MESO_RS07030 and MESO_RS14390

165. rxn04132 (rxn04132_c0)
   H2O + 5-Hydroxyisourate -> CO2 + H+ + (R)-Allantoin  (cytosol)

166. D-glucose aldose-ketose-isomerase (rxn00223_c0), EC 5.3.1.5
   D-Glucose <-> D-Fructose  (cytosol)
   Genes: MESO_RS16050

167. ATP:D-fructose 6-phosphotransferase (rxn00547_c0), EC 2.7.1.1, 2.7.1.4
   ATP + D-Fructose <-> ADP + H+ + D-fructose-6-phosphate  (cytosol)
   Genes: MESO_RS22115 and MESO_RS05915

168. D-glucose-6-phosphate aldose-ketose-isomerase (rxn00558_c0), EC 5.3.1.9
   D-glucose-6-phosphate <-> D-fructose-6-phosphate  (cytosol)
   Genes: MESO_RS02045

169. ATP:5-dehydro-2-deoxy-D-gluconate 6-phosphotransferase (rxn03932_c0)
   ATP + DKH <-> ADP + H+ + DKHP  (cytosol)
   Genes: MESO_RS04030 and MESO_RS20505

170. FACOAL140(ISO) (rxn05247_c0), EC 6.2.1.3
   ATP + CoA + fa1 -> PPi + AMP + fa1coa  (cytosol)
   Genes: MESO_RS09800 and MESO_RS14855 and MESO_RS16690 and MESO_RS19700 and MESO_RS22660 and MESO_RS16360 and MESO_RS20185 and MESO_RS02040

171. 4-methyl-trans-pent-2-enoyl-ACP:NAD+ oxidoreductase (A-specific) (rxn05445_c0), EC 1.3.1.0
   NADH + H+ + 4-methyl-trans-pent-2-enoyl-ACP -> NAD + 4-methyl-pentanoyl-ACP  (cytosol)
   Genes: MESO_RS05370 and MESO_RS21690

172. 4-methyl-pentanoyl-ACP:malonyl-[acyl-carrier-protein] C-acyltransferase (decarboxylating) (rxn05413_c0), EC 2.3.1.0
   Malonyl-acyl-carrierprotein- + 4-methyl-pentanoyl-ACP -> CO2 + ACP + 6-methyl-3-oxo-heptanoyl-ACP  (cytosol)
   Genes: MESO_RS10700 and MESO_RS07500 and MESO_RS08440 and MESO_RS08445 and MESO_RS12070

173. 6-methyl-3-oxo-heptanoyl-ACP:NADP+ oxidoreductase (rxn05414_c0), EC 1.1.1.0
   NADPH + H+ + 6-methyl-3-oxo-heptanoyl-ACP <-> NADP + 6-methyl-3-hydroxy-heptanoyl-ACP  (cytosol)
   Genes: MESO_RS03820 and MESO_RS16720 and MESO_RS17755 and MESO_RS10710 and MESO_RS22915 and MESO_RS16680 and MESO_RS19160 and MESO_RS21510 and MESO_RS05995 and MESO_RS13480 and MESO_RS20550 and MESO_RS20510 and MESO_RS09545 and MESO_RS07030 and MESO_RS14390

174. 12-methyl-trans-tridec-2-enoyl-ACP:NAD+ oxidoreductase (A-specific) (rxn05449_c0), EC 1.3.1.0
   NADH + H+ + 12-methyl-trans-tridec-2-enoyl-ACP -> NAD + 12-methyl-tridecanoyl-ACP  (cytosol)
   Genes: MESO_RS05370 and MESO_RS21690

175. 12-methyl-tridecanoyl-ACP:malonyl-[acyl-carrier-protein] C-acyltransferase (decarboxylating) (rxn05429_c0), EC 2.3.1.0
   Malonyl-acyl-carrierprotein- + 12-methyl-tridecanoyl-ACP -> CO2 + ACP + 14-methyl-3-oxo-pentadecanoyl-ACP  (cytosol)
   Genes: MESO_RS10700 and MESO_RS07500 and MESO_RS08440 and MESO_RS08445 and MESO_RS12070

176. 14-methyl-3-oxo-pentadecanoyl-ACP:NADP+ oxidoreductase (rxn05430_c0), EC 1.1.1.0
   NADPH + H+ + 14-methyl-3-oxo-pentadecanoyl-ACP <-> NADP + 14-methyl-3-hydroxy-pentadecanoyl-ACP  (cytosol)
   Genes: MESO_RS17755 and MESO_RS03820 and MESO_RS10710 and MESO_RS16720 and MESO_RS22915 and MESO_RS16680 and MESO_RS21510 and MESO_RS05995 and MESO_RS19160 and MESO_RS13480 and MESO_RS20550 and MESO_RS20510 and MESO_RS09545 and MESO_RS07030 and MESO_RS14390

177. peptide-methionine:thioredoxin-disulfide S-oxidoreductase (rxn07438_c0), EC 1.8.4.12
   H2O + trdox + Peptide-L-methionine <-> trdrd + Peptide-L-methionine (R)-S-oxide  (cytosol)
   Genes: MESO_RS03665 and MESO_RS06060

178. Glycerone phosphate phosphohydrolase (alkaline optimum) (rxn00743_c0), EC 3.1.3.1, 3.1.3.2
   H2O + Glycerone-phosphate -> Phosphate + Glycerone  (cytosol)
   Genes: MESO_RS19055

179. glycerol-3-phosphate: acyl-coa acyltransferase (16:0) (rxn10202_c0), EC 2.3.1.15
   H+ + Glycerol-3-phosphate + Palmitoyl-CoA -> CoA + 1-hexadecanoyl-sn-glycerol 3-phosphate  (cytosol)
   Genes: MESO_RS08640 and MESO_RS07495

180. palmitoyl-1-acylglycerol-3-phosphate O-acyltransferase (rxn10211_c0), EC 2.3.1.51
   Palmitoyl-CoA + 1-hexadecanoyl-sn-glycerol 3-phosphate -> CoA + 1,2-dihexadecanoyl-sn-glycerol 3-phosphate  (cytosol)
   Genes: MESO_RS17420 and MESO_RS06650 and MESO_RS21600

181. 4a-hydroxytetrahydrobiopterin hydro-lyase (rxn03236_c0), EC 4.2.1.96
   4a-Hydroxytetrahydrobiopterin <-> H2O + Dihydrobiopterin  (cytosol)
   Genes: MESO_RS18725

182. FACOAL170(ISO) (rxn05252_c0), EC 6.2.1.3
   ATP + CoA + fa11 -> PPi + AMP + fa11coa  (cytosol)
   Genes: MESO_RS09800 and MESO_RS14855 and MESO_RS16690 and MESO_RS19700 and MESO_RS22660 and MESO_RS16360 and MESO_RS20185 and MESO_RS02040

183. FACOAL150(ISO) (rxn05249_c0), EC 6.2.1.3
   ATP + CoA + fa3 -> PPi + AMP + fa3coa  (cytosol)
   Genes: MESO_RS14855 and MESO_RS09800 and MESO_RS16690 and MESO_RS19700 and MESO_RS22660 and MESO_RS16360 and MESO_RS20185 and MESO_RS02040

184. Dihydrolipoamide:NAD+ oxidoreductase (rxn01241_c0), EC 1.8.1.4
   NAD + Dihydrolipoamide <-> NADH + H+ + Lipoamide  (cytosol)
   Genes: (MESO_RS00815 and MESO_RS18990 and MESO_RS00775) or MESO_RS10000

185. 8-methyl-trans-non-2-enoyl-ACP:NAD+ oxidoreductase (A-specific) (rxn05447_c0), EC 1.3.1.0
   NADH + H+ + 8-methyl-trans-non-2-enoyl-ACP -> NAD + 8-methyl-nonanoyl-ACP  (cytosol)
   Genes: MESO_RS05370 and MESO_RS21690

186. 8-methyl-nonanoyl-ACP:malonyl-[acyl-carrier-protein] C-acyltransferase (decarboxylating) (rxn05421_c0), EC 2.3.1.0
   Malonyl-acyl-carrierprotein- + 8-methyl-nonanoyl-ACP -> CO2 + ACP + 10-methyl-3-oxo-undecanoyl-ACP  (cytosol)
   Genes: MESO_RS10700 and MESO_RS07500 and MESO_RS08440 and MESO_RS08445 and MESO_RS12070

187. 10-methyl-3-oxo-undecanoyl-ACP:NADP+ oxidoreductase (rxn05422_c0), EC 1.1.1.0
   NADPH + H+ + 10-methyl-3-oxo-undecanoyl-ACP <-> NADP + 10-methyl-3-hydroxy-undecanoyl-ACP  (cytosol)
   Genes: MESO_RS16720 and MESO_RS03820 and MESO_RS17755 and MESO_RS10710 and MESO_RS22915 and MESO_RS16680 and MESO_RS19160 and MESO_RS05995 and MESO_RS21510 and MESO_RS13480 and MESO_RS20550 and MESO_RS20510 and MESO_RS09545 and MESO_RS07030 and MESO_RS14390

188. 1,4-alpha-glucan-branching enzyme (rxn05740_c0)
   Phosphate + Glycogen <-> Glucose-1-phosphate + glycogen(n-1)  (cytosol)
   Genes: MESO_RS21445 and MESO_RS13100

189. rxn04133 (rxn04133_c0)
   H2O + 5-Hydroxyisourate -> CO2 + H+ + Allantoin  (cytosol)

190. Allantoin amidohydrolase (rxn01748_c0), EC 3.5.2.5
   H2O + Allantoin <-> Allantoate  (cytosol)
   Genes: MESO_RS15150 and MESO_RS14640

191. Nomega,Nomega'-dimethyl-L-arginine dimethylamidohydrolase (rxn01819_c0), EC 3.5.3.18
   H2O + NG,NG-Dimethyl-L-arginine -> Citrulline + (CH3)2NH  (cytosol)
   Genes: MESO_RS12455

192. Acetamide amidohydrolase (rxn00231_c0), EC 3.5.1.4
   H2O + Acetamide -> NH3 + Acetate  (cytosol)
   Genes: MESO_RS02090 and MESO_RS16990 and MESO_RS01900

193. Cystathionine L-homocysteine-lyase (deaminating) (rxn00950_c0), EC 4.4.1.8
   H2O + Cystathionine -> NH3 + Pyruvate + Homocysteine  (cytosol)
   Genes: (MESO_RS07330 and MESO_RS13820 and MESO_RS20135 and MESO_RS01630 and MESO_RS13735) or (MESO_RS20670 and MESO_RS15160)

194. 2-Acetolactate pyruvate-lyase (carboxylating) (rxn02185_c0), EC 2.2.1.6
   TPP + ALCTT <-> Pyruvate + 2-Hydroxyethyl-ThPP  (cytosol)
   Genes: MESO_RS09305 and MESO_RS09300

195. (S)-2-Aceto-2-hydroxybutanoate pyruvate-lyase (carboxylating) (rxn03194_c0), EC 2.2.1.6
   2-Oxobutyrate + 2-Hydroxyethyl-ThPP <-> TPP + 2-Aceto-2-hydroxybutanoate  (cytosol)
   Genes: MESO_RS09305 and MESO_RS09300

196. trans-Octodec-2-enoyl-ACP:NAD+ oxidoreductase (A-specific) (rxn05464_c0), EC 1.3.1.0
   NADH + H+ + trans-Octodec-2-enoyl-ACP -> NAD + Octodecanoyl-ACP  (cytosol)
   Genes: MESO_RS05370 and MESO_RS21690

197. 2-Methylpropanoyl-CoA:oxygen 2,3-oxidoreductase (rxn01923_c0), EC 1.3.99.2
   O2 + 2 Isobutyryl-CoA -> 2 H2O + 2 Methacrylyl-CoA  (cytosol)
   Genes: MESO_RS17155 and MESO_RS16675 and MESO_RS22675 and MESO_RS18380 and MESO_RS06395 and MESO_RS18390

198. menaquinone biosynthesis protein-related (rxn04675_c0), EC 2.5.1.64, 4.1.1.71, 4.1.3.-
   2-Oxoglutarate + H+ + Isochorismate -> CO2 + Pyruvate + SHCHC  (cytosol)

199. rxn12008 (rxn12008_c0), EC 2.5.1.-
   Isopentenyldiphosphate + all-trans-Heptaprenyl diphosphate -> PPi + H+ + Farnesylfarnesylgeraniol  (cytosol)

200. Methyltransferase (rxn11944_c0), EC 2.1.1.-
   S-Adenosyl-L-methionine + Tetrahydropteroyltri-L-glutamate -> S-Adenosyl-homocysteine + H+ + 5-Methyltetrahydropteroyltri-L-glutamate  (cytosol)
   Genes: MESO_RS15450

201. Spermidine synthase (rxn13085_c0)
   S-Adenosyl-L-methionine + Putrescine -> CO2 + 5-Methylthioadenosine + Spermidine  (cytosol)

202. S-Adenosyl-L-methionine hydrolase (rxn00125_c0), EC 3.3.1.2
   H+ + 5-Methylthioadenosine + L-Homoserine -> H2O + S-Adenosyl-L-methionine  (cytosol)